Methionine biosynthesis in Bacillus thuringiensis serovar kurstaki HD73

Genome GCF_000338755.1 (Bacilli); 9 of 10 orthologous groups present.

- ThrA, Homoserine dehydrogenase (COG0460; EC 1.1.1.3): HD73_RS10915 (WP_001066899.1, 431 aa), HD73_RS16980 (WP_000701762.1, 341 aa), HD73_RS28975 (WP_000659109.1, 431 aa)
- MetA, Homoserine O-succinyltransferase (COG1897; EC 2.3.1.46): HD73_RS28980 (WP_001121537.1, 301 aa)
- MetC, Cystathionine gamma-synthase (COG0626; EC 2.5.1.48): HD73_RS22710 (WP_000103889.1, 370 aa), HD73_RS22715 (WP_000122307.1, 387 aa), HD73_RS23295 (WP_001201907.1, 377 aa), HD73_RS24655 (WP_000726606.1, 391 aa)
- MET2, Homoserine O-acetyltransferase (COG2021; EC 2.3.1.31): HD73_RS25090 (WP_001167627.1, 374 aa)
- MET17, O-acetylhomoserine sulfhydrylase (COG2873; EC 2.5.1.49): HD73_RS28985 (WP_000504780.1, 432 aa)
- MetE, Methionine synthase II (cobalamin-independent) (COG0620; EC 2.1.1.14): HD73_RS21335 (WP_001007605.1, 762 aa)
- MetH1, Methionine synthase I (cobalamin-dependent), methyltransferase domain (COG0646; EC 2.1.1.13): HD73_RS22695 (WP_000649685.1, 1132 aa), HD73_RS22700 (WP_000770361.1, 610 aa)
- MetH2, Methionine synthase I, cobalamin-binding domain (COG1410; EC 2.1.1.13): HD73_RS22695 (WP_000649685.1, 1132 aa)
- MetK, S-adenosylmethionine synthetase (COG0192; EC 2.5.1.6): HD73_RS25260 (WP_000163123.1, 399 aa)
Not found in this genome: MetK2 (COG1812)
